Pathway: Caprolactam degradation - Thermoactinomyces vulgaris
KEGG pathway tvu00930
Organism: Thermoactinomyces vulgaris (Prokaryotes > Bacteria > Bacilli > Thermoactinomyces)
The steps and any description are KEGG's general ones. This genome's genes are matched to them by orthology.
Class: Metabolism > Xenobiotics biodegradation and metabolism

Reactions
* Adipyl-CoA => 5-Carboxy-2-pentenoyl-CoA. Adipyl-CoA + FAD <=> 5-Carboxy-2-pentenoyl-CoA + FADH2 (R06943, EC 1.3.99.-). Catalysed by acyl-CoA dehydrogenase: AB849_000350.
* 5-Carboxy-2-pentenoyl-CoA => (3S)-3-Hydroxyadipyl-CoA. 5-Carboxy-2-pentenoyl-CoA + H2O <=> (3S)-3-Hydroxyadipyl-CoA (R06942, EC 4.2.1.17). Catalysed by enoyl-CoA hydratase: AB849_007140.
